Path2Models BMID000000141450: Indole alkaloid biosynthesis
Organism: Alteromonas sp. (strain SN2)
1 reaction and 1 gene.
The model assigns no subsystems; reactions are grouped by the KEGG pathway of their KEGG reaction, so a group may be only a fragment of its pathway. Arrows are two-way because the pipeline did not curate directions.

reaction | equation | compartment | EC | gene rule | PMID
MNXR8569_i: 3-alpha(S)-Strictosidine tryptamine-lyase | tryptaminium + (-)-secologanin ⇌ 3alpha(S)-strictosidinium(1+) + H2O | intracellular | 4.3.3.2 | MetaCyc_GHV1_1360_MONOMER | -